EMBL GEMs Desulfatirhabdium butyrativorans DSM 18734: Tyrosine, Tryptophan, and Phenylalanine Metabolism
Organism: Desulfatirhabdium butyrativorans DSM 18734
24 reactions and 24 genes.
The model file names no subsystems; reactions are grouped by the subsystem or pathway that their identifiers have in BiGG, VMH, KEGG or MetaCyc, so a group may be only a fragment of its pathway.

1. 3-deoxy-D-arabino-heptulosonate 7-phosphate synthetase (DDPA), EC 2.5.1.54
   D-Erythrose 4-phosphate + H2O + Phosphoenolpyruvate → 2-Dehydro-3-deoxy-D-arabino-heptonate 7-phosphate + Phosphate  (cytosol)

2. 3-dehydroquinate synthase (DHQS), EC 4.2.3.4
   2-Dehydro-3-deoxy-D-arabino-heptonate 7-phosphate → 3-Dehydroquinate + Phosphate  (cytosol)

3. 3-dehydroquinate dehydratase, irreversible (DHQTi), EC 4.2.1.10
   3-Dehydroquinate → 3-Dehydroshikimate + H2O  (cytosol)
   Genes: WP_028325982.1

4. Shikimate dehydrogenase (SHK3Dr), EC 1.1.1.282
   3-Dehydroshikimate + H+ + NADPH ⇌ NADP+ + Shikimate  (cytosol)
   Genes: WP_028324356.1

5. Shikimate kinase (SHKK), EC 2.7.1.71
   ATP + Shikimate → ADP + H+ + Shikimate 5-phosphate  (cytosol)
   Genes: WP_051328098.1 or WP_084503157.1

6. 3-phosphoshikimate 1-carboxyvinyltransferase (PSCVT), EC 2.5.1.19
   Phosphoenolpyruvate + Shikimate 5-phosphate ⇌ 5-O-(1-Carboxyvinyl)-3-phosphoshikimate + Phosphate  (cytosol)
   Genes: WP_028324357.1

7. Chorismate synthase (CHORS), EC 4.2.3.5
   5-O-(1-Carboxyvinyl)-3-phosphoshikimate → Chorismate + Phosphate  (cytosol)
   Genes: WP_028324468.1

8. Anthranilate synthase (ANS), EC 4.1.3.27
   Chorismate + L-Glutamine → Anthranilate + L-Glutamate + H+ + Pyruvate  (cytosol)
   Genes: WP_028325066.1 or (WP_028325066.1 and WP_028325067.1)

9. Anthranilate phosphoribosyltransferase (ANPRT), EC 2.4.2.18
   Anthranilate + 5-Phospho-alpha-D-ribose 1-diphosphate → Diphosphate + N-(5-Phospho-D-ribosyl)anthranilate  (cytosol)
   Genes: WP_028325065.1 or WP_028325066.1

10. Phosphoribosylanthranilate isomerase (irreversible) (PRAIi), EC 5.3.1.24
   N-(5-Phospho-D-ribosyl)anthranilate → 1-(2-Carboxyphenylamino)-1-deoxy-D-ribulose 5-phosphate  (cytosol)
   Genes: WP_051327861.1 or WP_051328198.1

11. Indole-3-glycerol-phosphate synthase (IGPS), EC 4.1.1.48
   1-(2-Carboxyphenylamino)-1-deoxy-D-ribulose 5-phosphate + H+ → C'-(3-Indolyl)-glycerol 3-phosphate + CO2 + H2O  (cytosol)
   Genes: WP_028325064.1

12. Tryptophan synthase (indoleglycerol phosphate) (TRPS1), EC 4.2.1.20
   C'-(3-Indolyl)-glycerol 3-phosphate + L-Serine → Glyceraldehyde 3-phosphate + H2O + L-Tryptophan  (cytosol)
   Genes: (WP_028325062.1 and WP_028325932.1) or (WP_028325062.1 and WP_051328203.1)

13. Tryptophanase (L-tryptophan) (TRPAS2), EC 4.1.99.1
   H2O + L-Tryptophan ⇌ Indole + Ammonium + Pyruvate  (cytosol)

14. Tryptophan synthase (indole) (TRPS2), EC 4.2.1.20
   Indole + L-Serine → H2O + L-Tryptophan  (cytosol)
   Genes: WP_028325932.1 or WP_051328203.1

15. Tryptophan synthase (indoleglycerol phosphate) (TRPS3), EC 4.2.1.20
   C'-(3-Indolyl)-glycerol 3-phosphate → Glyceraldehyde 3-phosphate + Indole  (cytosol)
   Genes: WP_028325062.1

16. Phenylalanine transaminase (PHETA1), EC 2.6.1.9
   2-Oxoglutarate + L-Phenylalanine ⇌ L-Glutamate + Phenylpyruvate  (cytosol)
   Genes: WP_028323744.1 or WP_028324123.1 or WP_028325084.1 or WP_028325441.1 or WP_035258060.1

17. Tyrosine transaminase (TYRTA), EC 2.6.1.1, 2.6.1.5, 2.6.1.57
   2-Oxoglutarate + L-Tyrosine ⇌ 3-(4-Hydroxyphenyl)pyruvate + L-Glutamate  (cytosol)
   Genes: WP_028323744.1 or WP_028324123.1 or WP_028325084.1 or WP_028325441.1 or WP_035258060.1

18. Indolepyruvate ferredoxin oxidoreductase (hydroxyphenylpyvurate) (IOR3b)
   3-(4-Hydroxyphenyl)pyruvate + CoA + Ferredoxin (oxidized form 4:2) ⇌ CO2 + H+ + 4 Hydroxyphenylacetyl CoA C29H42N7O18P3S + Ferredoxin (reduced form 4:2)  (cytosol)
   Genes: WP_035257493.1 and WP_084503164.1

19. Indolepyruvate ferredoxin oxidoreductase (phenylpyvurate) (IOR2b)
   CoA + Phenylpyruvate + Ferredoxin (oxidized form 4:2) ⇌ CO2 + H+ + Phenylacetyl-CoA + Ferredoxin (reduced form 4:2)  (cytosol)
   Genes: WP_035257493.1 and WP_084503164.1

20. Indolepyruvate ferredoxin oxidoreductase (IORb)
   CoA + Indolepyruvate + Ferredoxin (oxidized form 4:2) ⇌ CO2 + H+ + Ferredoxin (reduced form 4:2) + S-2-(indol-3-yl)acetyl-CoA  (cytosol)
   Genes: WP_035257493.1 and WP_084503164.1

21. Chorismate mutase (CHORM), EC 5.4.99.5
   Chorismate → Prephenate  (cytosol)
   Genes: WP_035257346.1

22. Prephenate dehydrogenase (PPND), EC 1.3.1.12
   NAD+ + Prephenate → 3-(4-Hydroxyphenyl)pyruvate + CO2 + NADH  (cytosol)
   Genes: WP_084503158.1

23. Prephenate dehydratase (PPNDH), EC 4.2.1.91
   H+ + Prephenate → CO2 + H2O + Phenylpyruvate  (cytosol)
   Genes: WP_035257346.1

24. Quinate dehydrogenase (QUINDH), EC 1.1.1.282
   NAD+ + Quinate ⇌ 3-Dehydroquinate + 2 H+ + NADH  (cytosol)
   Genes: WP_028324356.1

Genes: WP_028325065.1, WP_028325066.1, WP_028325067.1, WP_035257346.1, WP_028324468.1, WP_028325982.1, WP_028325064.1, WP_035257493.1, WP_084503164.1, WP_028323744.1, WP_028324123.1, WP_028325084.1, WP_028325441.1, WP_035258060.1, WP_084503158.1, WP_051327861.1, WP_051328198.1, WP_028324357.1, WP_028324356.1, WP_051328098.1, WP_084503157.1, WP_028325062.1, WP_028325932.1, WP_051328203.1